Pathway: Integrated stress response (ISR) signaling pathway - Maricurvus nonylphenolicus
KEGG pathway mny04156
Organism: Maricurvus nonylphenolicus (Prokaryotes > Bacteria > other Gammaproteobacteria > Maricurvus)
Genes are placed on KEGG's reference pathway by orthology. The organism may not use every step.
Only part of this genome's gene assignments is listed here.
Class: Cellular Processes > Cell growth and death

[Genes]
- dnaK (R50073_04120): molecular chaperone DnaK [K04043]
- groL (R50073_38080): chaperonin GroEL [K04077; EC 5.6.1.7]
- htpG (R50073_28890): molecular chaperone HtpG [K04079]
